Dimethylallyl diphosphate biosynthesis in Roseateles depolymerans

Class: Isoprenoid biosynthesis. Proteins placed by automatic annotation (unreviewed entries).

Sub-pathway: dimethylallyl diphosphate from (2E)-4-hydroxy-3-methylbutenyl diphosphate
Step 1 of 1: 4-hydroxy-3-methylbut-2-enyl diphosphate reductase (EC 1.17.7.4). Genes: ispH (RD2015_3692, A0A0U3MYQ9)
  dimethylallyl diphosphate + 2 oxidized [2Fe-2S]-[ferredoxin] + H2O = (2E)-4-hydroxy-3-methylbut-2-enyl diphosphate + 2 reduced [2Fe-2S]-[ferredoxin] + 2 H(+) [RHEA:24825]
  isopentenyl diphosphate + 2 oxidized [2Fe-2S]-[ferredoxin] + H2O = (2E)-4-hydroxy-3-methylbut-2-enyl diphosphate + 2 reduced [2Fe-2S]-[ferredoxin] + 2 H(+) [RHEA:24488]
